Oxidative phosphorylation - Hirundo rustica (Barn swallow)
KEGG pathway hrt00190
Organism: Hirundo rustica (Barn swallow) (Eukaryotes > Animals > Birds > Passeriformes)
The steps and any description are KEGG's general ones. This genome's genes are matched to them by orthology.
Class: Metabolism > Energy metabolism

[Reactions]
  Succinate + Quinone => Fumarate + Hydroquinone. Quinone + Succinate <=> Hydroquinone + Fumarate (R02164, EC 1.3.5.1). Catalysed by succinate dehydrogenase (ubiquinone) flavoprotein subunit: SDHA (120753702); succinate dehydrogenase (ubiquinone) iron-sulfur subunit: SDHB (120762224); succinate dehydrogenase (ubiquinone) cytochrome b560 subunit: SDHC (120748330); succinate dehydrogenase (ubiquinone) membrane anchor subunit: SDHD (120762621).
  Ubiquinone + NADH + H+ => Ubiquinol + NAD+. Ubiquinone + NADH + H+ + 4 H+ <=> Ubiquinol + NAD+ + 4 H+ (R11945, EC 7.1.1.2). Catalysed by NADH dehydrogenase (ubiquinone) Fe-S protein 1: NDUFS1 (120755481); NADH dehydrogenase (ubiquinone) Fe-S protein 2: NDUFS2 (120748333); NADH dehydrogenase (ubiquinone) Fe-S protein 3: NDUFS3 (120753868); NADH dehydrogenase (ubiquinone) Fe-S protein 7: NDUFS7 (120763488); NADH dehydrogenase (ubiquinone) Fe-S protein 8: NDUFS8 (120753785); NADH dehydrogenase (ubiquinone) flavoprotein 1: NDUFV1 (120753730); NADH dehydrogenase (ubiquinone) flavoprotein 2: NDUFV2 (120750861).
  Ubiquinone + Succinate <=> Ubiquinol + Fumarate (R13223, EC 1.3.5.1). Catalysed by succinate dehydrogenase (ubiquinone) flavoprotein subunit: SDHA; succinate dehydrogenase (ubiquinone) iron-sulfur subunit: SDHB.

[Other genes on the map]
  120758007: ubiquinol-cytochrome c reductase iron-sulfur subunit [K00411; EC 7.1.1.8]
  120758189: ubiquinol-cytochrome c reductase core subunit 1 [K00414]
  120759644: ubiquinol-cytochrome c reductase core subunit 2 [K00415]
  120756406: ubiquinol-cytochrome c reductase subunit 6 [K00416]
  120750438: ubiquinol-cytochrome c reductase subunit 7 [K00417]
  120759221: ubiquinol-cytochrome c reductase subunit 8 [K00418]
  120760598: ubiquinol-cytochrome c reductase subunit 9 [K00419]
  120763535: ubiquinol-cytochrome c reductase subunit 10 [K00420]
  PPA2 (120752759): inorganic pyrophosphatase [K01507; EC 3.6.1.1]
  PPA1 (120755985): inorganic pyrophosphatase [K01507; EC 3.6.1.1]
  ATP4B (120749332): H+/K+-exchanging ATPase subunit beta [K01543; EC 7.2.2.19]
  ATP12A (120762521): non-gastric H+/K+-exchanging ATPase [K01544; EC 7.2.2.19]
  ATP5PB (120762761): F-type H+-transporting ATPase subunit b [K02127]
  ATP5MC3 (120755136): F-type H+-transporting ATPase subunit c [K02128]
  ATP5MC1 (120763776): F-type H+-transporting ATPase subunit c [K02128]
  ATP5MC2 (120764430): F-type H+-transporting ATPase subunit c [K02128]
  ATP5ME (120765879): F-type H+-transporting ATPase subunit e [K02129]
  ATP5MF (120759480): F-type H+-transporting ATPase subunit f [K02130]
  ATP5PF (120748528): F-type H+-transporting ATPase subunit 6 [K02131]
  120764833: F-type H+-transporting ATPase subunit alpha [K02132]
  ATP5F1A (120765570): F-type H+-transporting ATPase subunit alpha [K02132]
  ATP5F1B (120764456): F-type H+-transporting ATPase subunit beta [K02133; EC 7.1.2.2]
  ATP5F1D (120763348): F-type H+-transporting ATPase subunit delta [K02134]
  ATP5F1E (120760197): F-type H+-transporting ATPase subunit epsilon [K02135]
  ATP5F1C (120751823): F-type H+-transporting ATPase subunit gamma [K02136]
  ATP5PO (120748554): F-type H+-transporting ATPase subunit O [K02137]
  ATP5PD (120760786): F-type H+-transporting ATPase subunit d [K02138]
  ATP5MG (120762548): F-type H+-transporting ATPase subunit g [K02140]
  ATP6V1H (120757483): V-type H+-transporting ATPase subunit H [K02144]
  ATP6V1A (120764741): V-type H+-transporting ATPase subunit A [K02145; EC 7.1.2.2]
  ATP6V0D2 (120756101): V-type H+-transporting ATPase subunit d [K02146]
  ATP6V0D1 (120757725): V-type H+-transporting ATPase subunit d [K02146]
  120748290: V-type H+-transporting ATPase subunit B [K02147]
  ATP6V1B2 (120764078): V-type H+-transporting ATPase subunit B [K02147]
  ATP6V1C2 (120749928): V-type H+-transporting ATPase subunit C [K02148]
  ATP6V1C1 (120754672): V-type H+-transporting ATPase subunit C [K02148]
  ATP6V1D (120753968): V-type H+-transporting ATPase subunit D [K02149]
  ATP6V1E1 (120751726): V-type H+-transporting ATPase subunit E [K02150]
  ATP6V1F (120752309): V-type H+-transporting ATPase subunit F [K02151]
  ATP6V1G3 (120756588): V-type H+-transporting ATPase subunit G [K02152]
  ATP6V1G1 (120761780): V-type H+-transporting ATPase subunit G [K02152]
  120755754: V-type H+-transporting ATPase subunit e [K02153]
  ATP6V0E1 (120759263): V-type H+-transporting ATPase subunit e [K02153]
  ATP6V0A4 (120751594): V-type H+-transporting ATPase subunit a [K02154]
  TCIRG1 (120753700): V-type H+-transporting ATPase subunit a [K02154]
  ATP6V0A2 (120760499): V-type H+-transporting ATPase subunit a [K02154]
  ATP6V0A1 (120763933): V-type H+-transporting ATPase subunit a [K02154]
  ATP6V0C (120759586): V-type H+-transporting ATPase 16kDa proteolipid subunit [K02155]
  120760917: heme o synthase [K02257; EC 2.5.1.141]
  120760868: cytochrome c oxidase assembly protein subunit 11 [K02258]
  COX15 (120755721): heme a synthase [K02259; EC 1.17.99.9]
  120748761: cytochrome c oxidase assembly protein subunit 17 [K02260]
  120757824: cytochrome c oxidase subunit 4 [K02263]
  120758568: cytochrome c oxidase subunit 5a [K02264]
  120764123: cytochrome c oxidase subunit 5b [K02265]
  120760624: cytochrome c oxidase subunit 6a [K02266]
  120758294: cytochrome c oxidase subunit 6c [K02268]
  120762041: cytochrome c oxidase subunit 7b [K02271]
  120765981: cytochrome c oxidase subunit 7c [K02272]
  ATP6V0B (120756656): V-type H+-transporting ATPase 21kDa proteolipid subunit [K03661]
  ATP6AP1 (120751782): V-type H+-transporting ATPase S1 subunit [K03662]
  NDUFS4 (120765206): NADH dehydrogenase (ubiquinone) Fe-S protein 4 [K03937]
  NDUFS5 (120763122): NADH dehydrogenase (ubiquinone) Fe-S protein 5 [K03938]
  NDUFS6 (120762343): NADH dehydrogenase (ubiquinone) Fe-S protein 6 [K03939]
  NDUFV3 (120749418): NADH dehydrogenase (ubiquinone) flavoprotein 3 [K03944]
  NDUFA1 (120764884): NADH dehydrogenase (ubiquinone) 1 alpha subcomplex subunit 1 [K03945]
  NDUFA2 (120759406): NADH dehydrogenase (ubiquinone) 1 alpha subcomplex subunit 2 [K03946]
  COXFA4L2 (120748033): NADH dehydrogenase (ubiquinone) 1 alpha subcomplex subunit 4 [K03948]
  COXFA4 (120756096): NADH dehydrogenase (ubiquinone) 1 alpha subcomplex subunit 4 [K03948]
  NDUFA5 (120751631): NADH dehydrogenase (ubiquinone) 1 alpha subcomplex subunit 5 [K03949]
  NDUFA6 (120752402): NADH dehydrogenase (ubiquinone) 1 alpha subcomplex subunit 6 [K03950]
  NDUFA7 (120763563): NADH dehydrogenase (ubiquinone) 1 alpha subcomplex subunit 7 [K03951]
  NDUFA8 (120761779): NADH dehydrogenase (ubiquinone) 1 alpha subcomplex subunit 8 [K03952]
  NDUFA9 (120752001): NADH dehydrogenase (ubiquinone) 1 alpha subcomplex subunit 9 [K03953]
  NDUFA10 (120755161): NADH dehydrogenase (ubiquinone) 1 alpha subcomplex subunit 10 [K03954]
  NDUFAB1 (120766117): NADH dehydrogenase (ubiquinone) 1 alpha/beta subcomplex 1, acyl-carrier protein [K03955]
  NDUFA11 (120763389): NADH dehydrogenase (ubiquinone) 1 alpha subcomplex subunit 11 [K03956]
  NDUFB1 (120754023): NADH dehydrogenase (ubiquinone) 1 beta subcomplex subunit 1 [K03957]
  NDUFB2 (120751659): NADH dehydrogenase (ubiquinone) 1 beta subcomplex subunit 2 [K03958]
  NDUFB3 (120754914): NADH dehydrogenase (ubiquinone) 1 beta subcomplex subunit 3 [K03959]
  NDUFB4 (120748805): NADH dehydrogenase (ubiquinone) 1 beta subcomplex subunit 4 [K03960]
  NDUFB5 (120757339): NADH dehydrogenase (ubiquinone) 1 beta subcomplex subunit 5 [K03961]
  NDUFB6 (120759667): NADH dehydrogenase (ubiquinone) 1 beta subcomplex subunit 6 [K03962]
  NDUFB8 (120756163): NADH dehydrogenase (ubiquinone) 1 beta subcomplex subunit 8 [K03964]
  NDUFB9 (120756092): NADH dehydrogenase (ubiquinone) 1 beta subcomplex subunit 9 [K03965]
  NDUFB10 (120759802): NADH dehydrogenase (ubiquinone) 1 beta subcomplex subunit 10 [K03966]
  NDUFC1 (120752962): NADH dehydrogenase (ubiquinone) 1 subunit C1 [K03967]
  NDUFC2 (120749023): NADH dehydrogenase (ubiquinone) 1 subunit C2 [K03968]
  120753460: cytochrome c [K08738]
  NDUFB11 (120748212): NADH dehydrogenase (ubiquinone) 1 beta subcomplex subunit 11 [K11351]
  NDUFA12 (120752245): NADH dehydrogenase (ubiquinone) 1 alpha subcomplex subunit 12 [K11352]
  120748237: NADH dehydrogenase (ubiquinone) 1 alpha subcomplex subunit 13 [K11353]
  NDUFA13 (120763416): NADH dehydrogenase (ubiquinone) 1 alpha subcomplex subunit 13 [K11353]
  LHPP (120755882): phospholysine phosphohistidine inorganic pyrophosphate phosphatase [K11725; EC 3.6.1.1, 3.1.3.-]

[Modules complete in this genome]
  NADH dehydrogenase (ubiquinone) Fe-S protein/flavoprotein complex, mitochondria (M00143)
  Succinate dehydrogenase (ubiquinone) (M00148)
  V-type ATPase, eukaryotes (M00160)
